UDP-N-acetyl-alpha-D-glucosamine biosynthesis in Palleronia abyssalis

Class: Nucleotide-sugar biosynthesis. Proteins placed by automatic annotation (unreviewed entries).

Sub-pathway: UDP-N-acetyl-alpha-D-glucosamine from N-acetyl-alpha-D-glucosamine 1-phosphate
Step 1 of 1: UDP-N-acetylglucosamine diphosphorylase (EC 2.7.7.23); glucosamine-1-phosphate N-acetyltransferase (EC 2.3.1.157). Genes: glmU (PAA8504_00716, A0A2R8BRW4)
  N-acetyl-alpha-D-glucosamine 1-phosphate + UTP + H(+) = UDP-N-acetyl-alpha-D-glucosamine + diphosphate [RHEA:13509]
  alpha-D-glucosamine 1-phosphate + acetyl-CoA = N-acetyl-alpha-D-glucosamine 1-phosphate + CoA + H(+) [RHEA:13725]
